# Pyruvate metabolism - Actinomyces massiliensis
KEGG pathway amas00620
Organism: Actinomyces massiliensis (Prokaryotes > Bacteria > Actinomycetota > Actinomyces)
Genes are placed on KEGG's reference pathway by orthology. The organism may not use every step.
Class: Metabolism > Carbohydrate metabolism

Pyruvate oxidation, pyruvate => acetyl-CoA (module M00307, complete in this genome)
1) Pyruvate + Thiamin diphosphate => 2-(alpha-Hydroxyethyl)thiamine diphosphate. Pyruvate + Thiamin diphosphate <=> 2-(alpha-Hydroxyethyl)thiamine diphosphate + CO2 (R00014, EC 1.2.4.1). Catalysed by pyruvate dehydrogenase E1 component: aceE (QU670_09360).
2) 2-(alpha-Hydroxyethyl)thiamine diphosphate + Enzyme N6-(lipoyl)lysine <=> [Dihydrolipoyllysine-residue acetyltransferase] S-acetyldihydrolipoyllysine + Thiamin diphosphate (R03270, EC 1.2.4.1). Catalysed by pyruvate dehydrogenase E1 component: aceE.
3) [Dihydrolipoyllysine-residue acetyltransferase] S-acetyldihydrolipoyllysine <=> Acetyl-CoA + Enzyme N6-(dihydrolipoyl)lysine. Acetyl-CoA + Enzyme N6-(dihydrolipoyl)lysine <=> CoA + [Dihydrolipoyllysine-residue acetyltransferase] S-acetyldihydrolipoyllysine (R02569, EC 2.3.1.12). Catalysed by pyruvate dehydrogenase E2 component (dihydrolipoyllysine-residue acetyltransferase): sucB (QU670_09150).
* Alternative to steps 1-3: Pyruvate => Acetyl-CoA. Pyruvate + CoA + NAD+ <=> Acetyl-CoA + CO2 + NADH + H+ (R00209, EC 1.2.1.104). Catalysed by pyruvate dehydrogenase E1 component: aceE; dihydrolipoyl dehydrogenase: lpdA (QU670_09145); pyruvate dehydrogenase E2 component (dihydrolipoyllysine-residue acetyltransferase): sucB.
4) Enzyme N6-(dihydrolipoyl)lysine <=> Enzyme N6-(lipoyl)lysine. Enzyme N6-(dihydrolipoyl)lysine + NAD+ <=> Enzyme N6-(lipoyl)lysine + NADH + H+ (R07618, EC 1.8.1.4). Catalysed by dihydrolipoyl dehydrogenase: lpdA.

Phosphate acetyltransferase-acetate kinase pathway, acetyl-CoA => acetate (module M00579, complete in this genome)
1) Acetyl-CoA <=> Acetyl phosphate. Acetyl-CoA + Orthophosphate <=> CoA + Acetyl phosphate (R00230, EC 2.3.1.8). Catalysed by phosphate acetyltransferase: pta (QU670_03980).
2) Acetyl phosphate <=> Acetate. ATP + Acetate <=> ADP + Acetyl phosphate (R00315, EC 2.7.2.1). Catalysed by acetate kinase: QU670_03975.

Further reactions
* Pyruvate <=> Phosphoenolpyruvate. ATP + Pyruvate + Orthophosphate <=> AMP + Phosphoenolpyruvate + Diphosphate (R00206, EC 2.7.9.1). Catalysed by pyruvate, orthophosphate dikinase: ppdK (QU670_02570).
* Oxaloacetate <=> (S)-Malate. (S)-Malate + NAD+ <=> Oxaloacetate + NADH + H+ (R00342, EC 1.1.1.37). Catalysed by malate dehydrogenase: QU670_10210.
* Phosphoenolpyruvate => Pyruvate. ATP + Pyruvate <=> ADP + Phosphoenolpyruvate (R00200, EC 2.7.1.40). Catalysed by pyruvate kinase: pyk (QU670_07645).
* Acetyl phosphate => Acetate. Acetyl phosphate + H2O <=> Acetate + Orthophosphate (R00317, EC 3.6.1.7). Catalysed by acylphosphatase: QU670_04360.
* Acetyl-CoA + Formate <=> Pyruvate. Acetyl-CoA + Formate <=> CoA + Pyruvate (R00212, EC 2.3.1.54). Catalysed by formate C-acetyltransferase: QU670_09115.
* (S)-Malate <=> Pyruvate. (S)-Malate + NAD+ <=> Pyruvate + CO2 + NADH + H+ (R00214, EC 1.1.1.38). Catalysed by malate dehydrogenase (oxaloacetate-decarboxylating): QU670_09780.
* Acetyl-CoA => Malonyl-CoA. ATP + Acetyl-CoA + HCO3- <=> ADP + Orthophosphate + Malonyl-CoA (R00742, EC 6.4.1.2). Catalysed by acetyl-CoA/propionyl-CoA/long-chain acyl-CoA carboxylase, biotin carboxylase, biotin carboxyl carrier protein: QU670_08660.
* Acetyl-CoA => alpha-Isopropylmalate. alpha-Isopropylmalate + CoA <=> Acetyl-CoA + 3-Methyl-2-oxobutanoic acid + H2O (R01213, EC 2.3.3.13). Catalysed by 2-isopropylmalate synthase: leuA (QU670_07025).
* Phosphoenolpyruvate => Pyruvate. Nucleoside triphosphate + Pyruvate <=> NDP + Phosphoenolpyruvate (R02320, EC 2.7.1.40). Catalysed by pyruvate kinase: pyk.
* Oxaloacetate <=> Phosphoenolpyruvate. Diphosphate + Oxaloacetate <=> Orthophosphate + Phosphoenolpyruvate + CO2 (R00346, EC 4.1.1.38). Catalysed by phosphoenolpyruvate carboxykinase (diphosphate): QU670_00265.
* Oxaloacetate <=> Phosphoenolpyruvate. GTP + Oxaloacetate <=> GDP + Phosphoenolpyruvate + CO2 (R00431, EC 4.1.1.32). Catalysed by phosphoenolpyruvate carboxykinase (GTP): QU670_01890.
* Oxaloacetate <=> Phosphoenolpyruvate. ITP + Oxaloacetate <=> IDP + Phosphoenolpyruvate + CO2 (R00726, EC 4.1.1.32). Catalysed by phosphoenolpyruvate carboxykinase (GTP): QU670_01890.
* (S)-Malate <=> Fumarate. (S)-Malate <=> Fumarate + H2O (R01082, EC 4.2.1.2). Catalysed by fumarate hydratase, class II: fumC (QU670_09900).
* (S)-Lactate => Pyruvate. (S)-Lactate + 2 Ferricytochrome c <=> Pyruvate + 2 Ferrocytochrome c + 2 H+ (R00196, EC 1.1.2.3). Catalysed by L-lactate dehydrogenase (cytochrome): QU670_02810.
* (S)-Lactate <=> Pyruvate. (S)-Lactate + NAD+ <=> Pyruvate + NADH + H+ (R00703, EC 1.1.1.27). Catalysed by L-lactate dehydrogenase: QU670_06635.
* (R)-S-Lactoylglutathione => (R)-Lactate. (R)-S-Lactoylglutathione + H2O <=> Glutathione + (R)-Lactate (R01736, EC 3.1.2.6). Catalysed by hydroxyacylglutathione hydrolase: QU670_08955.
* (R)-S-Lactoylglutathione <=> Methylglyoxal. (R)-S-Lactoylglutathione <=> Glutathione + Methylglyoxal (R02530, EC 4.4.1.5). Catalysed by lactoylglutathione lyase: QU670_09885, QU670_13000.

Compounds on the reference map, across all species
Pyruvate; Acetyl-CoA; Acetate; Oxaloacetate; Succinate; Formate; Thiamin diphosphate; Phosphoenolpyruvate; Malonyl-CoA; Acetaldehyde; Fumarate; (S)-Malate; (S)-Lactate; Acetyl phosphate; (R)-Lactate; Acetoacetyl-CoA; (S)-Lactaldehyde; Ethanol; Methylglyoxal; (R)-Lactaldehyde; (R)-2-Hydroxybutane-1,2,4-tricarboxylate; (R)-2-Ethylmalate; alpha-Isopropylmalate; Acetylenedicarboxylate; (R)-S-Lactoylglutathione; 2-Hydroxyethylenedicarboxylate; 2-(alpha-Hydroxyethyl)thiamine diphosphate; Acetyl adenylate; 2-Propylmalate; Enzyme N6-(lipoyl)lysine; Enzyme N6-(dihydrolipoyl)lysine; [Dihydrolipoyllysine-residue acetyltransferase] S-acetyldihydrolipoyllysine

Modules complete in this genome
* Phosphate acetyltransferase-acetate kinase pathway, acetyl-CoA => acetate (M00579)
* Pyruvate oxidation, pyruvate => acetyl-CoA (M00307)

Related pathways
* Glycolysis / Gluconeogenesis; Citrate cycle (TCA cycle); Fatty acid biosynthesis; Alanine, aspartate and glutamate metabolism; Glycine, serine and threonine metabolism; Valine, leucine and isoleucine biosynthesis; Lysine biosynthesis; Glyoxylate and dicarboxylate metabolism; Propanoate metabolism; Butanoate metabolism; Nicotinate and nicotinamide metabolism
